# Campylobacter fetus subsp. venerealis CFVA8

Carbohydrate-active enzymes of this genome, by CAZy family (locus or protein name [GenBank protein]).
Taxonomy ID: 32020
Lineage: cellular organisms; Bacteria; Pseudomonadati; Campylobacterota; Epsilonproteobacteria; Campylobacterales; Campylobacteraceae; Campylobacter; Campylobacter fetus
Glycoside Hydrolases (GH) in 8 proteins; GlycosylTransferases (GT) in 29 proteins; Carbohydrate Esterases (CE) in 1 proteins

GH3
  IXZ22_05000 [WKW23747.1]
GH23
  IXZ22_07620 (fragment) [WKW22264.1]
  IXZ22_07325 [WKW22212.1]
  IXZ22_00555 [WKW22951.1]
GH73
  IXZ22_10705 [WKW23882.1]
GH108
  IXZ22_03080 (fragment) [WKW23833.1]
  IXZ22_04005 [WKW23572.1]
GHnc
  IXZ22_11185 [WKW23901.1]
GT2
  IXZ22_08530 [WKW22421.1]
  IXZ22_05600 [WKW21902.1]
  IXZ22_08590 [WKW22433.1]
  IXZ22_09620 [WKW22622.1]
GT4
  IXZ22_08495 (PglA) [WKW22414.1]
  IXZ22_08505 [WKW22416.1]
  IXZ22_08610 [WKW22437.1]
  IXZ22_08510 [WKW22417.1]
  IXZ22_08515 [WKW22418.1]
  IXZ22_08620 [WKW22439.1]
  IXZ22_08635 [WKW22442.1]
  IXZ22_02835 [WKW23356.1]
  IXZ22_02860 [WKW23361.1]
  IXZ22_09635 [WKW22624.1]
  IXZ22_09655 [WKW22627.1]
  IXZ22_02855 [WKW23360.1]
GT9
  IXZ22_08640 (WaaF) [WKW22443.1]
  IXZ22_08615 [WKW22438.1]
  IXZ22_08580 (WaaC) [WKW22431.1]
  IXZ22_08595 (RfaQ) [WKW22434.1]
GT19
  IXZ22_03900 (LpxB) [WKW23551.1]
GT28
  IXZ22_05345 [WKW23811.1]
GT30
  IXZ22_04270 (WaaA) [WKW23617.1]
GT51
  IXZ22_04325 [WKW23627.1]
GT66
  IXZ22_08500 [WKW22415.1]
GT119
  IXZ22_07480 [WKW22240.1]
  IXZ22_05340 [WKW23810.1]
GTnc
  IXZ22_08625 [WKW22440.1]
  IXZ22_09520 [WKW22607.1]
CE11
  IXZ22_09070 [WKW22520.1]